# Protein biosynthesis > organelle machinery > mitochondrial ribosome > small ribosomal subunit proteome > component mtRPS9

Organism: Tripterygium wilfordii
Source: MapMan bin assignment (PLAZA 5.0)

Genes assigned to this bin (2):
- TWI12G0168
- TWI56G0599

Identifier: 17.7.1.2.7
Parent bin: Protein biosynthesis > organelle machinery > mitochondrial ribosome > small ribosomal subunit proteome
